Protein biosynthesis > organelle machinery > plastidial ribosome biogenesis > large ribosomal subunit proteome > component uL15c
Physcomitrium patens, MapMan bin assignment (MapMan store resource 542)

Identifier: 17.6.2.2.13
Parent bin: Protein biosynthesis > organelle machinery > plastidial ribosome biogenesis > large ribosomal subunit proteome

Genes assigned to this bin (4):
- pp3c20_9200v3.1
- pp3c23_7670v3.1
- pp3c24_11450v3.1
- pp3c8_18220v3.1
